# Protein homeostasis > ubiquitin-proteasome system > ubiquitin-fold protein deconjugation > ubiquitin deconjugation > UBP deubiquitinase activities

Organism: Oryza sativa Japonica Group
Source: MapMan bin assignment (MapMan store resource 541)

Protein homeostasis > ubiquitin-proteasome system > ubiquitin-fold protein deconjugation > ubiquitin deconjugation > UBP deubiquitinase activities > deubiquitinase (UBP1-2) (8):
- LOC107276527 (ubiquitin carboxyl-terminal hydrolase 2)
- LOC4346100 (ubiquitin carboxyl-terminal hydrolase 2)
- LOC4346102 (ubiquitin carboxyl-terminal hydrolase 2)
- LOC4346103 (ubiquitin carboxyl-terminal hydrolase 2)
- LOC4346107 (ubiquitin carboxyl-terminal hydrolase 2)
- LOC4347503 (ubiquitin carboxyl-terminal hydrolase 2)
- LOC9270757 (ubiquitin carboxyl-terminal hydrolase 1)
- LOC_Os08g41630

Protein homeostasis > ubiquitin-proteasome system > ubiquitin-fold protein deconjugation > ubiquitin deconjugation > UBP deubiquitinase activities > deubiquitinase (UBP25) (1):
LOC4339279

Protein homeostasis > ubiquitin-proteasome system > ubiquitin-fold protein deconjugation > ubiquitin deconjugation > UBP deubiquitinase activities > deubiquitinase (UBP26) (2):
- LOC4331918 (ubiquitin carboxyl-terminal hydrolase 26-like)
- LOC_Os03g09270

Protein homeostasis > ubiquitin-proteasome system > ubiquitin-fold protein deconjugation > ubiquitin deconjugation > UBP deubiquitinase activities > deubiquitinase (UBP27) (1):
LOC9266560

Protein homeostasis > ubiquitin-proteasome system > ubiquitin-fold protein deconjugation > ubiquitin deconjugation > UBP deubiquitinase activities > deubiquitinase (UBP3-4) (3):
LOC4329740, LOC4331901, LOC4336009

Protein homeostasis > ubiquitin-proteasome system > ubiquitin-fold protein deconjugation > ubiquitin deconjugation > UBP deubiquitinase activities > deubiquitinase (UBP5/8-11) (4):
- LOC4348153 (ubiquitin carboxyl-terminal hydrolase 9)
- LOC4342448 (ubiquitin carboxyl-terminal hydrolase 8)
- LOC4352817 (ubiquitin carboxyl-terminal hydrolase 8)
- LOC_Os11g28365

Protein homeostasis > ubiquitin-proteasome system > ubiquitin-fold protein deconjugation > ubiquitin deconjugation > UBP deubiquitinase activities > deubiquitinase (UBP6-7) (1):
LOC4326194

Protein homeostasis > ubiquitin-proteasome system > ubiquitin-fold protein deconjugation > ubiquitin deconjugation > UBP deubiquitinase activities > deubiquitinase (UBP12-13) (4):
- LOC4324616 (ubiquitin C-terminal hydrolase 13)
- LOC4342469 (ubiquitin C-terminal hydrolase 12)
- LOC4352242 (ubiquitin C-terminal hydrolase 12)
- LOC9270404 (ubiquitin C-terminal hydrolase 12)

Protein homeostasis > ubiquitin-proteasome system > ubiquitin-fold protein deconjugation > ubiquitin deconjugation > UBP deubiquitinase activities > deubiquitinase (UBP15-21) (4):
LOC4328857, LOC4341708, LOC4345840, LOC4347307

Protein homeostasis > ubiquitin-proteasome system > ubiquitin-fold protein deconjugation > ubiquitin deconjugation > UBP deubiquitinase activities > deubiquitinase (UBP22) (1):
LOC_Os04g55360

Protein homeostasis > ubiquitin-proteasome system > ubiquitin-fold protein deconjugation > ubiquitin deconjugation > UBP deubiquitinase activities > deubiquitinase (UBP23) (2):
- LOC4331000 (ubiquitin carboxyl-terminal hydrolase 23)
- LOC4340327 (ubiquitin carboxyl-terminal hydrolase 23)

Protein homeostasis > ubiquitin-proteasome system > ubiquitin-fold protein deconjugation > ubiquitin deconjugation > UBP deubiquitinase activities > deubiquitinase (UBP24) (1):
- LOC4344181 (ubiquitin carboxyl-terminal hydrolase 24)

Identifier: 19.2.3.1.1
Parent bin: Protein homeostasis > ubiquitin-proteasome system > ubiquitin-fold protein deconjugation > ubiquitin deconjugation
Child terms with annotated genes: Protein homeostasis > ubiquitin-proteasome system > ubiquitin-fold protein deconjugation > ubiquitin deconjugation > UBP deubiquitinase activities > deubiquitinase (UBP1-2) (8); Protein homeostasis > ubiquitin-proteasome system > ubiquitin-fold protein deconjugation > ubiquitin deconjugation > UBP deubiquitinase activities > deubiquitinase (UBP25) (1); Protein homeostasis > ubiquitin-proteasome system > ubiquitin-fold protein deconjugation > ubiquitin deconjugation > UBP deubiquitinase activities > deubiquitinase (UBP26) (2); Protein homeostasis > ubiquitin-proteasome system > ubiquitin-fold protein deconjugation > ubiquitin deconjugation > UBP deubiquitinase activities > deubiquitinase (UBP27) (1); Protein homeostasis > ubiquitin-proteasome system > ubiquitin-fold protein deconjugation > ubiquitin deconjugation > UBP deubiquitinase activities > deubiquitinase (UBP3-4) (3); Protein homeostasis > ubiquitin-proteasome system > ubiquitin-fold protein deconjugation > ubiquitin deconjugation > UBP deubiquitinase activities > deubiquitinase (UBP5/8-11) (4); Protein homeostasis > ubiquitin-proteasome system > ubiquitin-fold protein deconjugation > ubiquitin deconjugation > UBP deubiquitinase activities > deubiquitinase (UBP6-7) (1); Protein homeostasis > ubiquitin-proteasome system > ubiquitin-fold protein deconjugation > ubiquitin deconjugation > UBP deubiquitinase activities > deubiquitinase (UBP12-13) (4); Protein homeostasis > ubiquitin-proteasome system > ubiquitin-fold protein deconjugation > ubiquitin deconjugation > UBP deubiquitinase activities > deubiquitinase (UBP15-21) (4); Protein homeostasis > ubiquitin-proteasome system > ubiquitin-fold protein deconjugation > ubiquitin deconjugation > UBP deubiquitinase activities > deubiquitinase (UBP22) (1); Protein homeostasis > ubiquitin-proteasome system > ubiquitin-fold protein deconjugation > ubiquitin deconjugation > UBP deubiquitinase activities > deubiquitinase (UBP23) (2); Protein homeostasis > ubiquitin-proteasome system > ubiquitin-fold protein deconjugation > ubiquitin deconjugation > UBP deubiquitinase activities > deubiquitinase (UBP24) (1)
